Organism: Brassica napus
Source: MapMan bin assignment (PLAZA 5.0)

Genes assigned to this bin (6):
A06p15800, A09p20590, C09p26030, A02p28090, C05p18110, C02p44390

MapMan bin: Coenzyme metabolism > chlorophyll metabolism > chlorophyll catabolism > chlorophyllase (CLH)
Identifier: 7.13.2.1
Parent bin: Coenzyme metabolism > chlorophyll metabolism > chlorophyll catabolism
